# RNA processing > pre-mRNA splicing > U12-type-intron-specific minor spliceosome

Organism: Salvia bowleyana
Source: MapMan bin assignment (PLAZA 5.0)

RNA processing > pre-mRNA splicing > U12-type-intron-specific minor spliceosome > U11 small nuclear ribonucleoprotein particle (snRNP) (6):
- SalBow1G3325
- SalBow3G0935
- SalBow3G2243
- SalBow1G8511
- SalBow1G3823
- SalBow1G1068

RNA processing > pre-mRNA splicing > U12-type-intron-specific minor spliceosome > U11/U12 small nuclear ribonucleoprotein particle (snRNP) (3):
- SalBow1G3497
- SalBow7G1589
- SalBow7G3452

RNA processing > pre-mRNA splicing > U12-type-intron-specific minor spliceosome > splicing factor (RBM48) (1):
SalBow8G4058

Identifier: 16.2.4
Parent bin: RNA processing > pre-mRNA splicing
Child terms with annotated genes: RNA processing > pre-mRNA splicing > U12-type-intron-specific minor spliceosome > U11 small nuclear ribonucleoprotein particle (snRNP) (6); RNA processing > pre-mRNA splicing > U12-type-intron-specific minor spliceosome > U11/U12 small nuclear ribonucleoprotein particle (snRNP) (3); RNA processing > pre-mRNA splicing > U12-type-intron-specific minor spliceosome > splicing factor (RBM48) (1)
